Nucleotide excision repair - Oceanidesulfovibrio marinus
KEGG pathway dms03420
Organism: Oceanidesulfovibrio marinus (Prokaryotes > Bacteria > Thermodesulfobacteriota > Oceanidesulfovibrio)
Genes are placed on KEGG's reference pathway by orthology. The organism may not use every step.
Class: Genetic Information Processing > Replication and repair

Nucleotide excision repair (NER) is a mechanism to recognize and repair bulky DNA damage caused by compounds, environmental carcinogens, and exposure to UV-light. In humans hereditary defects in the NER pathway are linked to at least three diseases: xeroderma pigmentosum (XP), Cockayne syndrome (CS), and trichothiodystrophy (TTD). The repair of damaged DNA involves at least 30 polypeptides within two different sub-pathways of NER known as transcription-coupled repair (TCR-NER) and global genome repair (GGR-NER). TCR refers to the expedited repair of lesions located in the actively transcribed strand of genes by RNA polymerase II (RNAP II). In GGR-NER the first step of damage recognition involves XPC-hHR23B complex together with XPE complex (in prokaryotes, uvrAB complex). The following steps of GGR-NER and TCR-NER are similar.

## Genes
* mfd (E8L03_04295): transcription-repair coupling factor [K03723; EC 5.6.2.4]
* uvrA (E8L03_06950): excinuclease ABC subunit UvrA [K03701]
* uvrB (E8L03_04740): excinuclease ABC subunit UvrB [K03702]
* uvrC (E8L03_08935): excinuclease ABC subunit C [K03703]
* E8L03_11285: ATP-dependent helicase [K03657; EC 5.6.2.4]
* ligA (E8L03_04720): NAD-dependent DNA ligase LigA [K01972; EC 6.5.1.2]
